Pathway: Ubiquinone and other terpenoid-quinone biosynthesis - Xanthomonas cucurbitae
KEGG pathway xcz00130
Organism: Xanthomonas cucurbitae (Prokaryotes > Bacteria > other Gammaproteobacteria > Xanthomonas)
Projected from a reference pathway through KEGG orthologs, so not all of it need apply to this organism.
Only part of this genome's gene assignments is listed here.
Class: Metabolism > Metabolism of cofactors and vitamins

Ubiquinone (UQ), also called coenzyme Q, and plastoquinone (PQ) are electron carriers in oxidative phosphorylation and photosynthesis, respectively. The quinoid nucleus of ubiquinone is derived from the shikimate pathway; 4-hydroxybenzoate is directly formed from chorismate in bacteria, while it can be formed from either chorismate or tyrosine in yeast. The following biosynthesis of terpenoid moiety involves reactions of prenylation, decarboxylation, and three hydroxylations alternating with three methylations. The order of these reactions are somewhat different between bacteria and yeast. Phylloquinone (vitamin K1), menaquinone (vitamin K2), and tocopherol (vitamin E) are fat-soluble vitamins. Phylloquinone is a compound present in all photosynthetic plants serving as a cofactor for photosystem I-mediated electron transport. Menaquinone is an obligatory component of the electron-transfer pathway in bacteria.

## Ubiquinone biosynthesis, prokaryotes, chorismate (+ polyprenyl-PP) => ubiquinol (module M00117, partly present)
Step 1: Chorismate <=> 4-Hydroxybenzoate. 4-Hydroxybenzoate + Pyruvate <=> Chorismate (R01302, EC 4.1.3.40). Catalysed by chorismate lyase / 3-hydroxybenzoate synthase: EBN15_01230.
Step 2: 4-Hydroxybenzoate + all-trans-Polyprenyl diphosphate => 4-Hydroxy-3-polyprenylbenzoate. all-trans-Polyprenyl diphosphate + 4-Hydroxybenzoate <=> 4-Hydroxy-3-polyprenylbenzoate + Diphosphate (R05000, EC 2.5.1.39). Catalysed by 4-hydroxybenzoate polyprenyltransferase: EBN15_01935.
Step 3: 4-Hydroxy-3-polyprenylbenzoate => 2-Polyprenylphenol. Reaction R04985.
Step 4: 2-Polyprenylphenol => 2-Polyprenyl-6-hydroxyphenol. Reaction R08768.
Step 5: 2-Polyprenyl-6-hydroxyphenol => 2-Polyprenyl-6-methoxyphenol. 2-Polyprenyl-6-hydroxyphenol + S-Adenosyl-L-methionine <=> 2-Polyprenyl-6-methoxyphenol + S-Adenosyl-L-homocysteine (R08769, EC 2.1.1.222). Catalysed by 2-polyprenyl-6-hydroxyphenyl methylase / 3-demethylubiquinone-9 3-methyltransferase: ubiG (EBN15_10485).
Step 6: 2-Polyprenyl-6-methoxyphenol => 2-Methoxy-6-all-trans-polyprenyl-1,4-benzoquinol. 2-Polyprenyl-6-methoxyphenol + Oxygen <=> 2-Methoxy-6-all-trans-polyprenyl-1,4-benzoquinol + H2O (R12658, EC 1.14.13.-). Catalysed by 2-octaprenyl-6-methoxyphenol hydroxylase: EBN15_03355.
Step 7: 2-Methoxy-6-all-trans-polyprenyl-1,4-benzoquinol => 5-Methoxy-2-methyl-3-(all-trans-polyprenyl)benzene-1,4-diol. S-Adenosyl-L-methionine + 2-Methoxy-6-all-trans-polyprenyl-1,4-benzoquinol <=> S-Adenosyl-L-homocysteine + 5-Methoxy-2-methyl-3-(all-trans-polyprenyl)benzene-1,4-diol (R09737, EC 2.1.1.201). Catalysed by demethylmenaquinone methyltransferase / 2-methoxy-6-polyprenyl-1,4-benzoquinol methylase: ubiE (EBN15_16200).
Step 8: 5-Methoxy-2-methyl-3-(all-trans-polyprenyl)benzene-1,4-diol => 3-Demethylubiquinol. 5-Methoxy-2-methyl-3-(all-trans-polyprenyl)benzene-1,4-diol + Reduced acceptor + Oxygen <=> 3-Demethylubiquinol + Acceptor + H2O (R12067, EC 1.14.99.60). Catalysed by 3-demethoxyubiquinol 3-hydroxylase: EBN15_03360; 3-demethoxyubiquinol 3-hydroxylase: coq7 (EBN15_16830).
Step 9: 3-Demethylubiquinol => Ubiquinol. S-Adenosyl-L-methionine + 3-Demethylubiquinol <=> S-Adenosyl-L-homocysteine + Ubiquinol (R12657, EC 2.1.1.64). Catalysed by 2-polyprenyl-6-hydroxyphenyl methylase / 3-demethylubiquinone-9 3-methyltransferase: ubiG.

## Further reactions
1,4-Dihydroxy-2-naphthoyl-CoA => 1,4-Dihydroxy-2-naphthoate. 1,4-Dihydroxy-2-naphthoyl-CoA + H2O <=> 1,4-Dihydroxy-2-naphthoate + CoA (R07262, EC 3.1.2.28). Catalysed by 1,4-dihydroxy-2-naphthoyl-CoA hydrolase: EBN15_19270.
Demethylmenaquinol => Menaquinol. Demethylmenaquinol + S-Adenosyl-L-methionine <=> Menaquinol + S-Adenosyl-L-homocysteine (R09736, EC 2.1.1.163). Catalysed by demethylmenaquinone methyltransferase / 2-methoxy-6-polyprenyl-1,4-benzoquinol methylase: ubiE.
Phylloquinone => Phylloquinol. Phylloquinone + NADH + H+ <=> Phylloquinol + NAD+ (R03816, EC 1.6.5.2). Catalysed by NAD(P)H dehydrogenase (quinone): EBN15_03600, EBN15_17575; NAD(P)H dehydrogenase (quinone): EBN15_01640.
Links 2-Polyprenyl-3-methyl-6-methoxy-1,4-benzoquinone and 2-Polyprenyl-3-methyl-5-hydroxy-6-methoxy-1,4-benzoquinone. 2-Polyprenyl-3-methyl-6-methoxy-1,4-benzoquinone + Reduced acceptor + Oxygen <=> 2-Polyprenyl-3-methyl-5-hydroxy-6-methoxy-1,4-benzoquinone + Acceptor + H2O (R08775, EC 1.14.13.-). Catalysed by 3-demethoxyubiquinol 3-hydroxylase: EBN15_03360; 3-demethoxyubiquinol 3-hydroxylase: coq7.
Menaquinone => Menaquinol. Menaquinone + H+ + NADH <=> Menaquinol + NAD+ (R02964, EC 1.6.5.2). Catalysed by NAD(P)H dehydrogenase (quinone): EBN15_03600, EBN15_17575; NAD(P)H dehydrogenase (quinone): EBN15_01640.
3-(4-Hydroxyphenyl)pyruvate => Homogentisate. 3-(4-Hydroxyphenyl)pyruvate + Oxygen <=> Homogentisate + CO2 (R02521, EC 1.13.11.27). Catalysed by 4-hydroxyphenylpyruvate dioxygenase: hppD (EBN15_02125).
2-Polyprenyl-6-methoxyphenol + Oxygen <=> 2-Polyprenyl-6-methoxy-1,4-benzoquinone + H2O (R08773, EC 1.14.13.-). Catalysed by 2-octaprenyl-6-methoxyphenol hydroxylase: EBN15_03355.
2-Polyprenyl-6-methoxy-1,4-benzoquinone + S-Adenosyl-L-methionine <=> 2-Polyprenyl-3-methyl-6-methoxy-1,4-benzoquinone + S-Adenosyl-L-homocysteine (R08774). Catalysed by demethylmenaquinone methyltransferase / 2-methoxy-6-polyprenyl-1,4-benzoquinol methylase: ubiE.
